Organism: Mus musculus (translated from human by orthology)

Regulation collected from pathway and interaction resources:
- Ar (Androgen receptor) regulates transcription of [this gene product] [HTRIdb; PMID 20610535]
- E2f4 (Transcription factor E2F4) regulates transcription of [this gene product] [HTRIdb; PMID 17531812]
- Foxp3 (Forkhead box protein P3) regulates transcription of [this gene product] [HTRIdb; PMID 20554955]

Target: Bltp3b
Identifier: A2RSJ4
Protein name: Bridge-like lipid transfer protein family member 3B